PTGIR: predicted functional interactions
Reactome functional interaction network. Organism: Homo sapiens.

PTGIR has a predicted functional interaction (classifier score) with FZD2 (0.90), TBXA2R (0.96).